Organism: 'Catharanthus roseus' aster yellows phytoplasma. Proteins placed by automatic annotation (unreviewed entries).

Sub-pathway: NAD(+) from deamido-NAD(+) (L-Gln route)
Step 1 of 1: NAD(+) synthase (glutamine-hydrolyzing) (EC 6.3.5.1). Genes: EXT02_02495 (A0A4P6MEI6)
  deamido-NAD(+) + L-glutamine + ATP + H2O = L-glutamate + AMP + diphosphate + NAD(+) + H(+) [RHEA:24384]

Pathway: NAD(+) biosynthesis (cofactor biosynthesis) in 'Catharanthus roseus' aster yellows phytoplasma.
